Phenylalanine, tyrosine and tryptophan biosynthesis - Vulpes vulpes (red fox)
KEGG pathway vvp00400
Organism: Vulpes vulpes (red fox) (Eukaryotes > Animals > Mammals > Carnivora)
Genes are placed on KEGG's reference pathway by orthology. The organism may not use every step.
Class: Metabolism > Amino acid metabolism

Reactions
  Phenylpyruvate <=> L-Phenylalanine. L-Phenylalanine + 2-Oxoglutarate <=> Phenylpyruvate + L-Glutamate (R00694, EC 2.6.1.1, 2.6.1.5). Catalysed by tyrosine aminotransferase: TAT (112929494); aspartate aminotransferase, cytoplasmic: GOT1 (112914709), GOT1L1 (112916125); aspartate aminotransferase, mitochondrial: GOT2 (112929674).
  3-(4-Hydroxyphenyl)pyruvate <=> L-Tyrosine. L-Tyrosine + 2-Oxoglutarate <=> 3-(4-Hydroxyphenyl)pyruvate + L-Glutamate (R00734, EC 2.6.1.1, 2.6.1.5). Catalysed by tyrosine aminotransferase: TAT; aspartate aminotransferase, cytoplasmic: GOT1, GOT1L1; aspartate aminotransferase, mitochondrial: GOT2.
  L-Phenylalanine => Phenylpyruvate. L-Phenylalanine + H2O + Oxygen <=> Phenylpyruvate + Ammonia + Hydrogen peroxide (R00689, EC 1.4.3.2). Catalysed by L-amino-acid oxidase: 112908249, IL4I1 (112931512).
  L-Phenylalanine => L-Tyrosine. Tetrahydrobiopterin + L-Phenylalanine + Oxygen <=> Dihydrobiopterin + L-Tyrosine + H2O (R01795, EC 1.14.16.1). Catalysed by phenylalanine-4-hydroxylase: PAH (112930718).
  L-Tyrosine => 3-(4-Hydroxyphenyl)pyruvate. L-Tyrosine + H2O + Oxygen <=> 3-(4-Hydroxyphenyl)pyruvate + Ammonia + Hydrogen peroxide (R00729, EC 1.4.3.2). Catalysed by L-amino-acid oxidase: 112908249, IL4I1.
